L-isoleucine degradation I in Candidatus Alloclostridium intestinigallinarum
Subsystem of Alloclostridium_intestinigallinarum_corn_gapFilled_adapted (ParkinsonLab/Chicken_microbiome), a genome-scale metabolic model of Candidatus Alloclostridium intestinigallinarum. It holds 3 reactions and 1 gene.

reaction | equation | compartment | EC | gene rule | PMID
L-Leucine:2-oxoglutarate aminotransferase | 2-Oxoglutarate + L-Leucine <=> L-Glutamate + 4MOP | cytosol | 2.6.1.42 | k141_1289_1111_89 | -
L-Valine:2-oxoglutarate aminotransferase | 2-Oxoglutarate + L-Valine <=> L-Glutamate + 3-Methyl-2-oxobutanoate | cytosol | 2.6.1.42 | k141_1289_1111_89 | -
L-Isoleucine:2-oxoglutarate aminotransferase | 2-Oxoglutarate + L-Isoleucine <=> L-Glutamate + 3MOP | cytosol | 2.6.1.42 | k141_1289_1111_89 | -